Carbon fixation in photosynthetic organisms - Cellulomonas fimi
KEGG pathway cfi00710
Organism: Cellulomonas fimi (Prokaryotes > Bacteria > Actinomycetota > Cellulomonas)
The steps and any description are KEGG's general ones. This genome's genes are matched to them by orthology.
Class: Metabolism > Energy metabolism

CAM (Crassulacean acid metabolism), dark (module M00168, complete in this genome)
1. Phosphoenolpyruvate + CO2 => Oxaloacetate. Orthophosphate + Oxaloacetate <=> H2O + Phosphoenolpyruvate + CO2 (R00345, EC 4.1.1.31). Catalysed by phosphoenolpyruvate carboxylase: Celf_2393.
2. Oxaloacetate => (S)-Malate. (S)-Malate + NAD+ <=> Oxaloacetate + NADH + H+ (R00342, EC 1.1.1.37). Catalysed by malate dehydrogenase: Celf_1123.

Reductive pentose phosphate cycle (Calvin cycle) (module M00165, partly present)
1. CO2 + D-Ribulose 1,5-bisphosphate => 3-Phospho-D-glycerate. Reaction R00024. No gene is listed for this step.
2. 3-Phospho-D-glycerate => 3-Phospho-D-glyceroyl phosphate. ATP + 3-Phospho-D-glycerate <=> ADP + 3-Phospho-D-glyceroyl phosphate (R01512, EC 2.7.2.3). Catalysed by phosphoglycerate kinase: Celf_1865.
3. 3-Phospho-D-glyceroyl phosphate => D-Glyceraldehyde 3-phosphate. D-Glyceraldehyde 3-phosphate + Orthophosphate + NAD+ <=> 3-Phospho-D-glyceroyl phosphate + NADH + H+ (R01061, EC 1.2.1.12). Catalysed by glyceraldehyde 3-phosphate dehydrogenase (phosphorylating): Celf_1864.
4. D-Glyceraldehyde 3-phosphate <=> Glycerone phosphate (R01015, EC 5.3.1.1). Catalysed by triosephosphate isomerase (TIM): Celf_1866.
5. D-Glyceraldehyde 3-phosphate + Glycerone phosphate => D-Fructose 1,6-bisphosphate. D-Fructose 1,6-bisphosphate <=> Glycerone phosphate + D-Glyceraldehyde 3-phosphate (R01068, EC 4.1.2.13). Catalysed by fructose-bisphosphate aldolase, class II: Celf_3241.
6. D-Fructose 1,6-bisphosphate => D-Fructose 6-phosphate. Reaction R00762. No gene is listed for this step.
7. D-Fructose 6-phosphate + D-Glyceraldehyde 3-phosphate <=> D-Erythrose 4-phosphate + D-Xylulose 5-phosphate (R01067, EC 2.2.1.1). Catalysed by transketolase: Celf_1873.
8. D-Erythrose 4-phosphate + Glycerone phosphate => Sedoheptulose 1,7-bisphosphate. Sedoheptulose 1,7-bisphosphate <=> Glycerone phosphate + D-Erythrose 4-phosphate (R01829, EC 4.1.2.13). Catalysed by fructose-bisphosphate aldolase, class II: Celf_3241.
9. From the product of step 7: D-Erythrose 4-phosphate + D-Fructose 6-phosphate => Sedoheptulose 7-phosphate + D-Glyceraldehyde 3-phosphate. Sedoheptulose 7-phosphate + D-Glyceraldehyde 3-phosphate <=> D-Erythrose 4-phosphate + D-Fructose 6-phosphate (R08575, EC 2.2.1.2). Catalysed by transaldolase: Celf_1872.
10. From the product of step 8: Sedoheptulose 1,7-bisphosphate => Sedoheptulose 7-phosphate. Reaction R01845. No gene is listed for this step.
11. Sedoheptulose 7-phosphate + D-Glyceraldehyde 3-phosphate <=> D-Ribose 5-phosphate + D-Xylulose 5-phosphate (R01641, EC 2.2.1.1). Catalysed by transketolase: Celf_1873.
12. D-Ribose 5-phosphate <=> D-Ribulose 5-phosphate (R01056, EC 5.3.1.6). Catalysed by ribose 5-phosphate isomerase B: Celf_1403.
13. From the product of step 11: D-Xylulose 5-phosphate => D-Ribulose 5-phosphate. D-Ribulose 5-phosphate <=> D-Xylulose 5-phosphate (R01529, EC 5.1.3.1). Catalysed by ribulose-phosphate 3-epimerase: Celf_1966.
14. D-Ribulose 5-phosphate => D-Ribulose 1,5-bisphosphate. Reaction R01523. No gene is listed for this step.

Further reactions
Pyruvate => Phosphoenolpyruvate. ATP + Pyruvate + Orthophosphate <=> AMP + Phosphoenolpyruvate + Diphosphate (R00206, EC 2.7.9.1). Catalysed by pyruvate, orthophosphate dikinase: Celf_2348.

Modules complete in this genome
CAM (Crassulacean acid metabolism), dark (M00168)
